A KEGG organism pathway
Organism: Nitratifractor salsuginis (Prokaryotes > Bacteria > Campylobacterota > Nitratifractor)
Derived from the reference map by orthology, which does not show that the pathway is active here.

Reaction sequence 1 (genes listed for only part of it)
1. Pyruvate => (R)-2-Methylmalate. Reaction R07399. No gene is listed for this step.
2. (R)-2-Methylmalate <=> 2-Methylmaleate. (R)-2-Methylmalate <=> 2-Methylmaleate + H2O (R03896, EC 4.2.1.35). Catalysed by 3-isopropylmalate/(R)-2-methylmalate dehydratase large subunit: Nitsa_0235; 3-isopropylmalate/(R)-2-methylmalate dehydratase small subunit: Nitsa_0613.
3. 2-Methylmaleate <=> D-erythro-3-Methylmalate. 2-Methylmaleate + H2O <=> D-erythro-3-Methylmalate (R03898, EC 4.2.1.35). Catalysed by 3-isopropylmalate/(R)-2-methylmalate dehydratase large subunit: Nitsa_0235; 3-isopropylmalate/(R)-2-methylmalate dehydratase small subunit: Nitsa_0613.
4. D-erythro-3-Methylmalate <=> 2-Oxobutanoate. 2-Oxobutanoate + CO2 + NADH + H+ <=> D-erythro-3-Methylmalate + NAD+ (R00994, EC 1.1.1.85). Catalysed by 3-isopropylmalate dehydrogenase: Nitsa_0614.

Further reactions
Pyruvate => (S)-2-Acetolactate. (S)-2-Acetolactate + CO2 <=> 2 Pyruvate (R00226, EC 2.2.1.6). Catalysed by acetolactate synthase I/II/III large subunit: Nitsa_2033, Nitsa_0477; acetolactate synthase I/III small subunit: Nitsa_0478.
Itaconate <=> Itaconyl-CoA. ATP + Itaconate + CoA <=> ADP + Orthophosphate + Itaconyl-CoA (R02404, EC 6.2.1.5). Catalysed by succinyl-CoA synthetase alpha subunit: Nitsa_0360; succinyl-CoA synthetase beta subunit: Nitsa_0359.

This pathway is C5-Branched dibasic acid metabolism - Nitratifractor salsuginis.
KEGG pathway nsa00660
Class: Metabolism > Carbohydrate metabolism
